# Cell wall organisation > sporopollenin

Organism: Arabidopsis thaliana
Source: MapMan bin assignment (MapMan store resource 532)

Cell wall organisation > sporopollenin > biosynthesis (12):
ACOS5, AT1G25460, AT4G00040, CYP703A2, CYP704B1, DRL1, LAP5, LAP6, MS1, MS2, MYB80, TKPR2

Cell wall organisation > sporopollenin > export (2):
- ABCG26 (ABC-2 type transporter family protein)
- AT5G58100 (uncharacterized protein)

Cell wall organisation > sporopollenin > exine wall formation (3):
- DEX1 (defective in exine formation protein (DEX1))
- NEF1 (no exine formation 1)
- NPU (ATP-dependent helicase/deoxyribonuclease subunit B)

Identifier: 21.8
Parent bin: Cell wall organisation
Child terms with annotated genes: Cell wall organisation > sporopollenin > biosynthesis (12); Cell wall organisation > sporopollenin > export (2); Cell wall organisation > sporopollenin > exine wall formation (3)
